Organism: Dolichospermum compactum NIES-806. Proteins placed by automatic annotation (unreviewed entries).

Member: cytochrome-c oxidase (EC 7.1.1.9). Genes: NIES806_28240 (A0A1Z4V5I9), NIES806_43010 (A0A1Z4V961), NIES806_45580 (A0A1Z4V9R6)
  4 Fe(II)-[cytochrome c] + O2 + 8 H(+)(in) = 4 Fe(III)-[cytochrome c] + 2 H2O + 4 H(+)(out) [RHEA:11436]

Pathway: oxidative phosphorylation (energy metabolism) in Dolichospermum compactum NIES-806.
